Organism: Halobacteroides halobius DSM 5150. Proteins placed by automatic annotation (unreviewed entries).

Sub-pathway: phosphatidylglycerol from CDP-diacylglycerol
Step 1 of 2: CDP-diacylglycerol--glycerol-3-phosphate 1-phosphatidyltransferase (EC 2.7.8.5). Genes: Halha_1617 (L0KAI1)
  a CDP-1,2-diacyl-sn-glycerol + sn-glycerol 3-phosphate = a 1,2-diacyl-sn-glycero-3-phospho-(1'-sn-glycero-3'-phosphate) + CMP + H(+) [RHEA:12593]

Not placed at a step:
Other members. Genes: Halha_1512 (L0KBI8)

Pathway: phosphatidylglycerol biosynthesis (phospholipid metabolism) in Halobacteroides halobius DSM 5150.
